Phenylalanine, tyrosine and tryptophan biosynthesis - Candidatus Ornithobacterium hominis
KEGG pathway ohm00400
Organism: Candidatus Ornithobacterium hominis (Prokaryotes > Bacteria > Bacteroidota > Ornithobacterium)
The steps and any description are KEGG's general ones. This genome's genes are matched to them by orthology.
Only part of this genome's gene assignments is listed here.
Class: Metabolism > Amino acid metabolism

[Reactions]
2-Dehydro-3-deoxy-D-arabino-heptonate 7-phosphate => 3-Dehydroquinate. 2-Dehydro-3-deoxy-D-arabino-heptonate 7-phosphate <=> 3-Dehydroquinate + Orthophosphate (R03083, EC 4.2.3.4). Catalysed by 3-dehydroquinate synthase: aroB (MSHRCOH1_07335).
5-O-(1-Carboxyvinyl)-3-phosphoshikimate => Chorismate. 5-O-(1-Carboxyvinyl)-3-phosphoshikimate <=> Chorismate + Orthophosphate (R01714, EC 4.2.3.5). Catalysed by chorismate synthase: aroC (MSHRCOH1_00885).
1-(2-Carboxyphenylamino)-1-deoxy-D-ribulose 5-phosphate <=> Indoleglycerol phosphate. 1-(2-Carboxyphenylamino)-1-deoxy-D-ribulose 5-phosphate <=> Indoleglycerol phosphate + CO2 + H2O (R03508, EC 4.1.1.48). Catalysed by indole-3-glycerol phosphate synthase: trpC (MSHRCOH1_05965).
Indoleglycerol phosphate <=> L-Tryptophan. L-Serine + Indoleglycerol phosphate <=> L-Tryptophan + D-Glyceraldehyde 3-phosphate + H2O (R02722, EC 4.2.1.20). Catalysed by tryptophan synthase alpha chain: trpA (MSHRCOH1_05950); tryptophan synthase beta chain: trpB (MSHRCOH1_05955).
Chorismate <=> Prephenate (R01715, EC 5.4.99.5). Catalysed by chorismate mutase: MSHRCOH1_00540.
Indoleglycerol phosphate <=> Indole. Indoleglycerol phosphate <=> Indole + D-Glyceraldehyde 3-phosphate (R02340, EC 4.2.1.20). Catalysed by tryptophan synthase alpha chain: trpA; tryptophan synthase beta chain: trpB.
Indole => L-Tryptophan. L-Serine + Indole <=> L-Tryptophan + H2O (R00674, EC 4.2.1.20). Catalysed by tryptophan synthase alpha chain: trpA; tryptophan synthase beta chain: trpB.

[Modules complete in this genome]
Tryptophan biosynthesis, chorismate => tryptophan (M00023)
